# Phytohormone action > cytokinin > conjugation and degradation > cytokinin dehydrogenase

Organism: Erigeron canadensis
Source: MapMan bin assignment (PLAZA 5.0)

Genes assigned to this bin (7):
ECA234G2134, ECA240G2523, ECA240G3841, ECA246G0433, ECA247G1266, ECA248G3531, ECA248G3540

Identifier: 11.4.3.2
Parent bin: Phytohormone action > cytokinin > conjugation and degradation
